Organism: Homo sapiens
Evidence: text mining, prediction, high-throughput screens or automatic expansion of pathway diagrams; not curated as such by hand

Text-mined or predicted regulation:
- Transcription factors without a cited paper, each regulates transcription of [this gene product]: NFE2, USF2 [ENCODE]

Target: hsa-miR-195-5p
Identifier: MIMAT0000461